1,6-anhydro-N-acetylmuramate degradation in Halomonas alimentaria

Class: Amino-sugar metabolism. Proteins placed by automatic annotation (unreviewed entries).

Member: anhydro-N-acetylmuramic acid kinase (EC 2.7.1.170). Genes: anmK (GRB96_01675, A0A7X4W2P3)
  1,6-anhydro-N-acetyl-beta-muramate + ATP + H2O = N-acetyl-D-muramate 6-phosphate + ADP + H(+) [RHEA:24952]
